# Plant-pathogen interaction - Gossypium arboreum (tree cotton)
KEGG pathway gab04626
Organism: Gossypium arboreum (tree cotton) (Eukaryotes > Plants > Eudicots > Mallow family)
Derived from the reference map by orthology, which does not show that the pathway is active here.
Class: Organismal Systems > Environmental adaptation

Plants lack animal-like adaptive immunity mechanisms, and therefore have evolved a specific system with multiple layers against invading pathogens. The primary response includes the perception of pathogens by cell-surface pattern-recognition receptors (PRRs) and is referred to as PAMP-triggered immunity (PTI). Activation of FLS2 and EFR triggers MAPK signaling pathway that activates defense genes for antimictobial compounds. The increase in the cytosolic Ca2+ concentration is also a regulator for production of reactive oxygen species and localized programmed cell death/hypersensitive response. The secondary response is called effector-triggered immunity (ETI). Pathogens can acquire the ability to suppress PTI by directly injecting effector proteins into the plant cell through secretion systems. In addition, pathogens can manipulate plant hormone signaling pathways to evade host immune responses using coronatine toxin. Some plants possess specific intracellular surveillance proteins (R proteins) to monitor the presence of pathogen virulence proteins. This ETI occurs with localized programmed cell death to arrest pathogen growth, resulting in cultivar-specific disease resistance.

[Interactions and regulation (reference wiring, genes placed by orthology)]
* 108451416 [FLS2] group (108451416 [FLS2], 108451432 [FLS2], 108465985 [FLS2], 108470790 [FLS2], 108480907 [FLS2], 108481248 [FLS2], 108481249 [FLS2], 108486552 [FLS2], 108488285 [FLS2], 128281813 [FLS2]) binds 108461001 [BAK1] group (108461001 [BAK1], 108462833 [BAK1], 108462834 [BAK1], 108462837 [BAK1], 108476070 [BAK1]) and 108454412 [CNGC] group (108454412 [CNGC], 108460562 [CNGC], 108463089 [CNGC], 108474358 [CNGC], 108477359 [CNGC], 108482109 [CNGC]).
* Calcium cation activates 108453107 [CALM] group (108453107 [CALM], 108453303 [CALM], 108455392 [CALM], 108455983 [CALM], 108456150 [CALM], 108457000 [CALM], 108459804 [CALM], 108469890 [CALM], 108470118 [CALM], 108471301 [CALM], 108472953 [CALM], 108478221 [CALM], 108481741 [CALM], 108488586 [CALM], 108452434 [CML], 108454284 [CML], 108455801 [CML], 108456305 [CML], 108460067 [CML], 108463009 [CML], 108466477 [CML], 108468159 [CML], 108469069 [CML], 108469545 [CML], 108472859 [CML], 108473232 [CML], 108473277 [CML], 108473285 [CML], 108475663 [CML], 108476038 [CML], 108476963 [CML], 108476996 [CML], 108478958 [CML], 108481598 [CML], 108483231 [CML], 108485416 [CML], 108487399 [CML], 108487796 [CML], 108488485 [CML]), 108451017 [CPK] group (108451017 [CPK], 108451140 [CPK], 108451911 [CPK], 108453038 [CPK], 108453195 [CPK], 108453216 [CPK], 108453635 [CPK], 108455511 [CPK], 108455543 [CPK], 108456108 [CPK], 108456988 [CPK], 108457146 [CPK], 108457311 [CPK], 108457811 [CPK], 108457874 [CPK], 108459999 [CPK], 108460355 [CPK], 108460939 [CPK], 108460957 [CPK], 108461187 [CPK], 108461728 [CPK], 108463682 [CPK], 108464041 [CPK], 108464329 [CPK], 108464368 [CPK], 108465474 [CPK], 108466505 [CPK], 108467189 [CPK], 108468587 [CPK], 108470498 [CPK], 108473914 [CPK], 108473960 [CPK], 108474101 [CPK], 108475383 [CPK], 108476026 [CPK], 108476326 [CPK], 108476328 [CPK], 108478208 [CPK], 108478355 [CPK], 108479348 [CPK], 108479838 [CPK], 108481123 [CPK], 108481195 [CPK], 108482300 [CPK], 108483167 [CPK], 108484221 [CPK], 108485793 [CPK], 108487163 [CPK], 108488230 [CPK], 108489336 [CPK], 108489630 [CPK]) and 108461965 [RBOH] group (108461965 [RBOH], 108479426 [RBOH], 108485611 [RBOH], 108489938 [RBOH]).
* Calcium cation indirectly activates 108451885 [MPK4] group (108451885 [MPK4], 108455806 [MPK4], 108467468 [MPK4], 108476349 [MPK4], 108476661 [MPK4], 108483075 [MPK4]) and 108450183 [MPK3] group (108450183 [MPK3], 108461603 [MPK3], 108465286 [MPK6], 108474392 [MPK6], 108489580 [MPK6]).
* 108451017 [CPK] group activates 108461965 [RBOH] group by phosphorylation.
* 108453107 [CALM] group activates 108476635 [NOA1].
* 108450183 [MPK3] group indirectly activates 108464962 [WRKY29].
* 108451416 [FLS2] group activates 108460650 [MEKK1]/108489891 [MEKK1].
* 108460650 [MEKK1]/108489891 [MEKK1] indirectly activates 108451885 [MPK4] group.
* 108460650 [MEKK1]/108489891 [MEKK1] activates 108462937 [MAP2K1]/108484586 [MAP2K1] and 108453004 [MKK4_5]/108455940 [MKK4_5] by phosphorylation.
* 108453004 [MKK4_5]/108455940 [MKK4_5] activates 108450183 [MPK3] group by phosphorylation.
* 108462937 [MAP2K1]/108484586 [MAP2K1] activates 108451885 [MPK4] group by phosphorylation.
* 108462937 [MAP2K1]/108484586 [MAP2K1] indirectly activates 108450183 [MPK3] group.
* 108451551 [RPS2] indirectly activates the complex of 108459037 [HSP90B] group (108459037 [HSP90B], 108459340 [HSP90B], 108464306 [HSP90B], 108468136 [HSP90B], 108470014 [HSP90B], 108486292 [HSP90B], 108463865 [HSP90A], 108468563 [HSP90A], 108468822 [HSP90A], 108479382 [HSP90A], 108480210 [HSP90A], 108483054 [HSP90A]) + 108461306 [RAR1].

[Genes]
* 108486443: glycerol kinase [K00864; EC 2.7.1.30]
* 108461150: cysteine protease RD19A [K01373; EC 3.4.22.41]
* 108476419: cysteine protease RD19A [K01373; EC 3.4.22.41]
* 108483373: cysteine protease RD19A-like [K01373; EC 3.4.22.41]
* 108484892: probable cysteine protease RD19B [K01373; EC 3.4.22.41]
* 108487218: probable cysteine protease RD19D [K01373; EC 3.4.22.41]
* 108453107: calmodulin [K02183]
* 108453303: calmodulin-7 [K02183]
* 108455392: calmodulin-7 [K02183]
* 108455983: calmodulin-like [K02183]
* 108456150: probable calcium-binding protein CML45 [K02183]
* 108457000: calmodulin-7 [K02183]
* 108459804: probable calcium-binding protein CML45 [K02183]
* 108469890: calmodulin [K02183]
* 108470118: calmodulin-like isoform X1 [K02183]
* 108471301: probable calcium-binding protein CML45 [K02183]
* 108472953: calmodulin-like [K02183]
* 108478221: calmodulin-like [K02183]
* 108481741: probable calcium-binding protein CML45 [K02183]
* 108488586: calmodulin-like [K02183]
* 108463865: heat shock cognate protein 80-like [K04079]
* 108468563: heat shock cognate protein 80-like [K04079]
* 108468822: heat shock cognate protein 80 [K04079]
* 108479382: heat shock protein 83 isoform X1 [K04079]
* 108480210: heat shock protein 83-like [K04079]
* 108483054: heat shock cognate protein 80-like [K04079]
* 108462937: mitogen-activated protein kinase kinase 6 [K04368; EC 2.7.12.2]
* 108484586: mitogen-activated protein kinase kinase 6-like isoform X1 [K04368; EC 2.7.12.2]
* 108454412: cyclic nucleotide-gated ion channel 2-like [K05391]
* 108460562: cyclic nucleotide-gated ion channel 1-like [K05391]
* 108463089: probable cyclic nucleotide-gated ion channel 14 [K05391]
* 108474358: cyclic nucleotide-gated ion channel 1-like [K05391]
* 108477359: cyclic nucleotide-gated ion channel 1-like [K05391]
* 108482109: protein CNGC15b-like isoform X1 [K05391]
* 108459037: endoplasmin homolog [K09487]
* 108459340: endoplasmin homolog isoform X1 [K09487]
* 108464306: heat shock protein 90-5, chloroplastic-like [K09487]
* 108468136: endoplasmin homolog [K09487]
* 108470014: heat shock protein 90-6, mitochondrial [K09487]
* 108486292: heat shock protein 90-5, chloroplastic [K09487]
* 108451017: calcium-dependent protein kinase 17 [K13412; EC 2.7.11.1]
* 108451140: calcium-dependent protein kinase 24-like [K13412; EC 2.7.11.1]
* 108451911: calcium-dependent protein kinase 17-like [K13412; EC 2.7.11.1]
* 108453038: calcium-dependent protein kinase 11 [K13412; EC 2.7.11.1]
* 108453195: CDPK-related kinase 3-like isoform X1 [K13412; EC 2.7.11.1]
* 108453216: calcium-dependent protein kinase 2-like [K13412; EC 2.7.11.1]
* 108453635: calcium-dependent protein kinase 3-like [K13412; EC 2.7.11.1]
* 108455511: calcium-dependent protein kinase 26-like [K13412; EC 2.7.11.1]
* 108455543: calcium-dependent protein kinase 17-like [K13412; EC 2.7.11.1]
* 108456108: calcium-dependent protein kinase 3-like isoform X1 [K13412; EC 2.7.11.1]
* 108456988: calcium-dependent protein kinase 7 [K13412; EC 2.7.11.1]
* 108457146: CDPK-related kinase 7-like [K13412; EC 2.7.11.1]
* 108457311: calcium-dependent protein kinase 32 [K13412; EC 2.7.11.1]
* 108457811: calcium-dependent protein kinase 29-like [K13412; EC 2.7.11.1]
* 108457874: calcium-dependent protein kinase 26-like isoform X1 [K13412; EC 2.7.11.1]
* 108459999: calcium-dependent protein kinase SK5-like [K13412; EC 2.7.11.1]
* 108460355: calcium-dependent protein kinase 13 [K13412; EC 2.7.11.1]
* 108460939: calcium-dependent protein kinase 20-like isoform X1 [K13412; EC 2.7.11.1]
* 108460957: calcium-dependent protein kinase 3-like isoform X1 [K13412; EC 2.7.11.1]
* 108461187: CDPK-related kinase 5-like isoform X1 [K13412; EC 2.7.11.1]
* 108461728: calcium-dependent protein kinase 26-like [K13412; EC 2.7.11.1]
* 108463682: calcium-dependent protein kinase 1-like [K13412; EC 2.7.11.1]
* 108464041: calcium-dependent protein kinase 33 [K13412; EC 2.7.11.1]
* 108464329: calcium-dependent protein kinase 26 isoform X1 [K13412; EC 2.7.11.1]
* 108464368: calcium-dependent protein kinase 10 [K13412; EC 2.7.11.1]
* 108465474: calcium-dependent protein kinase 29 isoform X1 [K13412; EC 2.7.11.1]
* 108466505: calcium-dependent protein kinase 26-like [K13412; EC 2.7.11.1]
* 108467189: calcium-dependent protein kinase 32-like isoform X1 [K13412; EC 2.7.11.1]
* 108468587: calcium-dependent protein kinase 34-like [K13412; EC 2.7.11.1]
* 108470498: calcium-dependent protein kinase 28-like [K13412; EC 2.7.11.1]
* 108473914: CDPK-related kinase 3 [K13412; EC 2.7.11.1]
* 108473960: CDPK-related kinase 5-like [K13412; EC 2.7.11.1]
* 108474101: calcium-dependent protein kinase 13-like [K13412; EC 2.7.11.1]
* 108475383: calcium-dependent protein kinase 24 [K13412; EC 2.7.11.1]
* 108476026: calcium-dependent protein kinase 26 [K13412; EC 2.7.11.1]
* 108476326: calcium-dependent protein kinase 11 [K13412; EC 2.7.11.1]
* 108476328: CDPK-related protein kinase-like [K13412; EC 2.7.11.1]
* 108478208: calcium-dependent protein kinase 17-like [K13412; EC 2.7.11.1]
* 108478355: calcium-dependent protein kinase 26-like [K13412; EC 2.7.11.1]
* 108479348: calcium-dependent protein kinase 28-like [K13412; EC 2.7.11.1]
* 108479838: CDPK-related kinase 5-like [K13412; EC 2.7.11.1]
* 108481123: calcium-dependent protein kinase 33-like [K13412; EC 2.7.11.1]
* 108481195: calcium-dependent protein kinase 1-like [K13412; EC 2.7.11.1]
* 108482300: calcium-dependent protein kinase 8-like [K13412; EC 2.7.11.1]
* 108483167: calcium-dependent protein kinase 33 [K13412; EC 2.7.11.1]
* 108484221: CDPK-related kinase 4-like [K13412; EC 2.7.11.1]
* 108485793: calcium and calcium/calmodulin-dependent serine/threonine-protein kinase-like [K13412; EC 2.7.11.1]
* 108487163: calcium-dependent protein kinase 28-like [K13412; EC 2.7.11.1]
* 108488230: calcium-dependent protein kinase 24-like [K13412; EC 2.7.11.1]
* 108489336: calcium-dependent protein kinase 1 isoform X1 [K13412; EC 2.7.11.1]
* 108489630: calcium-dependent protein kinase 21-like isoform X1 [K13412; EC 2.7.11.1]
* 108453004: mitogen-activated protein kinase kinase 5 [K13413; EC 2.7.12.2]
* 108455940: mitogen-activated protein kinase kinase 4-like [K13413; EC 2.7.12.2]
* 108460650: mitogen-activated protein kinase kinase kinase 1-like [K13414; EC 2.7.11.25]
* 108489891: mitogen-activated protein kinase kinase kinase 1-like [K13414; EC 2.7.11.25]
* 108461001: BRASSINOSTEROID INSENSITIVE 1-associated receptor kinase 1-like [K13416; EC 2.7.10.1, 2.7.11.1]
* 108462833: BRASSINOSTEROID INSENSITIVE 1-associated receptor kinase 1-like isoform X1 [K13416; EC 2.7.10.1, 2.7.11.1]
* 108462834: BRASSINOSTEROID INSENSITIVE 1-associated receptor kinase 1-like [K13416; EC 2.7.10.1, 2.7.11.1]
* 108462837: BRASSINOSTEROID INSENSITIVE 1-associated receptor kinase 1-like isoform X1 [K13416; EC 2.7.10.1, 2.7.11.1]
* 108476070: BRASSINOSTEROID INSENSITIVE 1-associated receptor kinase 1-like [K13416; EC 2.7.10.1, 2.7.11.1]
* 108451416: probable LRR receptor-like serine/threonine-protein kinase At3g47570 [K13420; EC 2.7.11.1]
* 108451432: probable LRR receptor-like serine/threonine-protein kinase At3g47570 [K13420; EC 2.7.11.1]
* 108465985: receptor kinase-like protein Xa21 [K13420; EC 2.7.11.1]
* 108470790: probable LRR receptor-like serine/threonine-protein kinase At3g47570 [K13420; EC 2.7.11.1]
* 108480907: probable LRR receptor-like serine/threonine-protein kinase At3g47570 [K13420; EC 2.7.11.1]
* 108481248: probable LRR receptor-like serine/threonine-protein kinase At3g47570 [K13420; EC 2.7.11.1]
* 108481249: putative receptor-like protein kinase At3g47110 [K13420; EC 2.7.11.1]
* 108486552: LRR receptor-like serine/threonine-protein kinase FLS2 [K13420; EC 2.7.11.1]
* 108488285: putative receptor-like protein kinase At3g47110 [K13420; EC 2.7.11.1]
* 128281813: receptor kinase-like protein Xa21 [K13420; EC 2.7.11.1]
* 108464962: WRKY transcription factor 29 [K13426]
* 108476635: NO-associated protein 1, chloroplastic/mitochondrial isoform X1 [K13427]
* 108458112: lysM domain receptor-like kinase 3 [K13429]
* 108468074: chitin elicitor receptor kinase 1-like [K13429]
* 108472394: LOW QUALITY PROTEIN: chitin elicitor receptor kinase 1-like [K13429]
* 108457320: serine/threonine-protein kinase CDL1-like isoform X1 [K13430; EC 2.7.11.1]
* 108472558: serine/threonine-protein kinase CDL1-like [K13430; EC 2.7.11.1]
* 108480397: serine/threonine-protein kinase PBS1-like isoform X1 [K13430; EC 2.7.11.1]
* 108483354: serine/threonine-protein kinase PBS1-like [K13430; EC 2.7.11.1]
* 108452290: PTI1-like tyrosine-protein kinase 3 [K13436; EC 2.7.11.1]
* 108454342: PTI1-like tyrosine-protein kinase 3 [K13436; EC 2.7.11.1]
* 108457693: pto-interacting protein 1-like [K13436; EC 2.7.11.1]
* 108470312: pto-interacting protein 1-like [K13436; EC 2.7.11.1]
* 108475921: pto-interacting protein 1 isoform X1 [K13436; EC 2.7.11.1]
* 108476406: PTI1-like tyrosine-protein kinase 3 [K13436; EC 2.7.11.1]
* 108478212: pto-interacting protein 1-like [K13436; EC 2.7.11.1]
* 108488231: PTI1-like tyrosine-protein kinase 1 [K13436; EC 2.7.11.1]
* 108461965: respiratory burst oxidase homolog protein C [K13447; EC 1.6.3.-, 1.11.1.-]
* 108479426: respiratory burst oxidase homolog protein C-like [K13447; EC 1.6.3.-, 1.11.1.-]
* 108485611: respiratory burst oxidase homolog protein D-like [K13447; EC 1.6.3.-, 1.11.1.-]
* 108489938: respiratory burst oxidase homolog protein A [K13447; EC 1.6.3.-, 1.11.1.-]
* 108452434: probable calcium-binding protein CML25 [K13448]
* 108454284: probable calcium-binding protein CML35 [K13448]
* 108455801: probable calcium-binding protein CML27 [K13448]
* 108456305: probable calcium-binding protein CML44 [K13448]
* 108460067: calcium-binding protein CML38-like [K13448]
* 108463009: probable calcium-binding protein CML43 [K13448]
* 108466477: probable calcium-binding protein CML35 [K13448]
* 108468159: calmodulin-like protein 3 [K13448]
* 108469069: probable calcium-binding protein CML11 [K13448]
* 108469545: calmodulin-like protein 3 [K13448]
* 108472859: probable calcium-binding protein CML25 [K13448]
* 108473232: caltractin-like isoform X2 [K13448]
* 108473277: probable calcium-binding protein CML13 [K13448]
* 108473285: polcalcin Ole e 3-like [K13448]
* 108475663: calmodulin-like protein 7 [K13448]
* 108476038: probable calcium-binding protein CML15 [K13448]
* 108476963: probable calcium-binding protein CML13 [K13448]
* 108476996: probable calcium-binding protein CML11 [K13448]
* 108478958: putative calcium-binding protein CML19 [K13448]
* 108481598: probable calcium-binding protein CML21 [K13448]
* 108483231: calmodulin-like protein 1 [K13448]
* 108485416: probable calcium-binding protein CML41 [K13448]
* 108487399: caltractin isoform X1 [K13448]
* 108487796: putative calcium-binding protein CML19 [K13448]
* 108488485: probable calcium-binding protein CML28 [K13448]
* 108459872: pathogenesis-related protein 1-like [K13449]
* 108468301: pathogenesis-related protein 1B-like [K13449]
* 108461306: disease resistance protein [K13458]
* 108451551: probable disease resistance protein At4g27220 [K13459]
* 108471886: receptor-like protein EIX2 [K13466]
* 128292726: receptor-like protein EIX2 [K13466]
* 108465286: mitogen-activated protein kinase homolog D5 [K14512; EC 2.7.11.24]
* 108474392: mitogen-activated protein kinase homolog MMK1-like [K14512; EC 2.7.11.24]
* 108489580: mitogen-activated protein kinase homolog MMK1-like isoform X1 [K14512; EC 2.7.11.24]
* 108449928: 3-ketoacyl-CoA synthase 12 [K15397; EC 2.3.1.199]
* 108452146: 3-ketoacyl-CoA synthase 6-like [K15397; EC 2.3.1.199]
* 108452199: 3-ketoacyl-CoA synthase 20-like [K15397; EC 2.3.1.199]
* 108453586: 3-ketoacyl-CoA synthase 11-like [K15397; EC 2.3.1.199]
* 108454456: 3-ketoacyl-CoA synthase 11-like [K15397; EC 2.3.1.199]
* 108456066: 3-ketoacyl-CoA synthase 5-like [K15397; EC 2.3.1.199]
* 108456550: 3-ketoacyl-CoA synthase 11-like [K15397; EC 2.3.1.199]
* 108456552: 3-ketoacyl-CoA synthase 6 [K15397; EC 2.3.1.199]
* 108457112: 3-ketoacyl-CoA synthase 4-like [K15397; EC 2.3.1.199]
* 108459468: 3-ketoacyl-CoA synthase 19-like [K15397; EC 2.3.1.199]
* 108464129: 3-ketoacyl-CoA synthase 10-like [K15397; EC 2.3.1.199]
* 108467652: 3-ketoacyl-CoA synthase 12-like [K15397; EC 2.3.1.199]
* 108468820: 3-ketoacyl-CoA synthase 1-like [K15397; EC 2.3.1.199]
* 108470088: 3-ketoacyl-CoA synthase 11-like [K15397; EC 2.3.1.199]
* 108474703: 3-ketoacyl-CoA synthase 4-like [K15397; EC 2.3.1.199]
* 108476291: 3-ketoacyl-CoA synthase 6-like [K15397; EC 2.3.1.199]
* 108476833: 3-ketoacyl-CoA synthase 1-like [K15397; EC 2.3.1.199]
* 108480378: 3-ketoacyl-CoA synthase 9-like [K15397; EC 2.3.1.199]
* 108482053: 3-ketoacyl-CoA synthase 4-like [K15397; EC 2.3.1.199]
* 108482278: 3-ketoacyl-CoA synthase 19-like [K15397; EC 2.3.1.199]
* 108482616: 3-ketoacyl-CoA synthase 10-like [K15397; EC 2.3.1.199]
* 108484671: 3-ketoacyl-CoA synthase 1-like [K15397; EC 2.3.1.199]
* 108484689: 3-ketoacyl-CoA synthase 19-like [K15397; EC 2.3.1.199]
* 108486347: 3-ketoacyl-CoA synthase 11 [K15397; EC 2.3.1.199]
* 108486761: 3-ketoacyl-CoA synthase 4 [K15397; EC 2.3.1.199]
* 108487411: 3-ketoacyl-CoA synthase 19-like [K15397; EC 2.3.1.199]
* 108488188: 3-ketoacyl-CoA synthase 19-like [K15397; EC 2.3.1.199]
* 108488686: 3-ketoacyl-CoA synthase 19-like [K15397; EC 2.3.1.199]
* 108479368: enhanced disease susceptibility 1 protein [K18875]
* 108450183: mitogen-activated protein kinase 3-like [K20536; EC 2.7.11.24]
* 108461603: mitogen-activated protein kinase 3 [K20536; EC 2.7.11.24]
* 108451885: mitogen-activated protein kinase homolog MMK2-like [K20600; EC 2.7.11.24]
* 108455806: mitogen-activated protein kinase 4 [K20600; EC 2.7.11.24]
* 108467468: mitogen-activated protein kinase homolog MMK2 [K20600; EC 2.7.11.24]
* 108476349: mitogen-activated protein kinase homolog MMK2-like [K20600; EC 2.7.11.24]
* 108476661: mitogen-activated protein kinase 4-like [K20600; EC 2.7.11.24]
* 108483075: mitogen-activated protein kinase 4-like [K20600; EC 2.7.11.24]
* 108464096: cyclic nucleotide gated channel 17 [K27629]
